Glycolate and Glyoxylate Degradation II (PW561837)

Organism: Bacteroides coprocola
Category: Metabolic
Propagated by homology from PW002021

Summary
Oxaloglycolate (2-Hydroxy-3-oxosuccinate) interacts with a tartrate dehydrogenase resulting in a L-tartrate. L-tartrate then interacts with tartrate dehydrogenase resulting in a Oxaloacetate. Oxaloacetate and acetyl-coa interact to result in a citrate which is processed by a aconitate hydratase resulting in a cis-Aconitate and further more into a isocitrate which will eventually be procressed into a glyoxylic acid. Glyoxylic acid can either be metabolized into L-malic acid by a reaction with acetyl-CoA and Water through a malate synthase G which also releases hydrogen ion and Coenzyme A. L-malic acid is then incorporated into the TCA cycle. Glyoxylic acid can also be metabolized by glyoxylate carboligase, releasing a carbon dioxide and tartronate semialdehyde. The latter compound is then reduced by an NADH driven tartronate semialdehyde reductase 2 resulting in glyceric acid. Glyceric acid is phosphorylated by a glycerate kinase 2 resulting in a 3-phosphoglyceric acid. This compound is then integrated into various other pathways: cysteine biosynthesis, serine biosynthesis and glycolysis and pyruvate dehydrogenase.

Reactions among these elements
1. Oxalacetic acid => Citric acid

Compounds and other labels in the diagram
2-Hydroxy-3-oxosuccinate; 3-Phosphoglyceric acid; Acetyl-CoA; Adenosine diphosphate; Adenosine triphosphate; Carbon dioxide; cis-Aconitic acid; Citric acid; Coenzyme A; Glyceric acid; Glyoxylic acid; Hydrogen Ion; Isocitric acid; L-Malic acid; Magnesium; NAD; NADH; Oxalacetic acid; Succinic acid; Tartaric acid; Tartronate semialdehyde; Water